MapMan bin: RNA biosynthesis > transcriptional regulation > Homeobox  transcription factor superfamily
Species: Secale cereale
Database: MapMan bin assignment (PLAZA 5.0)
Identifier: 15.5.3
Parent bin: RNA biosynthesis > transcriptional regulation
Child terms with annotated genes: RNA biosynthesis > transcriptional regulation > Homeobox  transcription factor superfamily > transcription factor (HD-ZIP I/II) (34); RNA biosynthesis > transcriptional regulation > Homeobox  transcription factor superfamily > transcription factor (PINTOX) (1); RNA biosynthesis > transcriptional regulation > Homeobox  transcription factor superfamily > transcription factor (NDX) (1); RNA biosynthesis > transcriptional regulation > Homeobox  transcription factor superfamily > transcription factor (zf-HD) (22); RNA biosynthesis > transcriptional regulation > Homeobox  transcription factor superfamily > transcription factor (HD-ZIP III) (7); RNA biosynthesis > transcriptional regulation > Homeobox  transcription factor superfamily > transcription factor (HD-ZIP IV) (23); RNA biosynthesis > transcriptional regulation > Homeobox  transcription factor superfamily > transcription factor (KNOX) (12); RNA biosynthesis > transcriptional regulation > Homeobox  transcription factor superfamily > transcription factor (BEL) (13); RNA biosynthesis > transcriptional regulation > Homeobox  transcription factor superfamily > transcription factor (WOX) (15); RNA biosynthesis > transcriptional regulation > Homeobox  transcription factor superfamily > transcription factor (PHD) (2); RNA biosynthesis > transcriptional regulation > Homeobox  transcription factor superfamily > transcription factor (LD) (1)

RNA biosynthesis > transcriptional regulation > Homeobox  transcription factor superfamily > transcription factor (HD-ZIP I/II) (34):
- GWHGASIY002878
- GWHGASIY005546
- GWHGASIY007598
- GWHGASIY008411
- GWHGASIY009992
- GWHGASIY010193
- GWHGASIY010213
- GWHGASIY010394
- GWHGASIY012653
- GWHGASIY015328
- GWHGASIY021921
- GWHGASIY021922
- GWHGASIY021923
- GWHGASIY024377
- GWHGASIY026039
- GWHGASIY026379
- GWHGASIY026664
- GWHGASIY027074
- GWHGASIY027408
- GWHGASIY028249
- GWHGASIY028250
- GWHGASIY030977
- GWHGASIY031185
- GWHGASIY031190
- GWHGASIY032242
- GWHGASIY033038
- GWHGASIY037479
- GWHGASIY037733
- GWHGASIY037994
- GWHGASIY038263
- GWHGASIY040800
- GWHGASIY040801
- GWHGASIY043044
- GWHGASIY043493

RNA biosynthesis > transcriptional regulation > Homeobox  transcription factor superfamily > transcription factor (PINTOX) (1):
- GWHGASIY039931

RNA biosynthesis > transcriptional regulation > Homeobox  transcription factor superfamily > transcription factor (NDX) (1):
- GWHGASIY042050

RNA biosynthesis > transcriptional regulation > Homeobox  transcription factor superfamily > transcription factor (zf-HD) (22):
GWHGASIY001094, GWHGASIY005368, GWHGASIY008882, GWHGASIY014084, GWHGASIY015315, GWHGASIY017339, GWHGASIY017358, GWHGASIY017451, GWHGASIY017952, GWHGASIY018417, GWHGASIY018812, GWHGASIY019302, GWHGASIY025442, GWHGASIY026373, GWHGASIY026509, GWHGASIY026626, GWHGASIY026627, GWHGASIY027799, GWHGASIY032915, GWHGASIY037512, GWHGASIY042302, GWHGASIY043223

RNA biosynthesis > transcriptional regulation > Homeobox  transcription factor superfamily > transcription factor (HD-ZIP III) (7):
- GWHGASIY014336
- GWHGASIY030369
- GWHGASIY024382
- GWHGASIY024386
- GWHGASIY001846
- GWHGASIY028110
- GWHGASIY042420

RNA biosynthesis > transcriptional regulation > Homeobox  transcription factor superfamily > transcription factor (HD-ZIP IV) (23):
GWHGASIY027385, GWHGASIY021108, GWHGASIY000349, GWHGASIY018864, GWHGASIY016025, GWHGASIY013945, GWHGASIY021105, GWHGASIY031746, GWHGASIY011138, GWHGASIY000535, GWHGASIY032668, GWHGASIY033404, GWHGASIY002405, GWHGASIY023876, GWHGASIY000352, GWHGASIY010265, GWHGASIY000347, GWHGASIY022261, GWHGASIY021104, GWHGASIY027540, GWHGASIY021107, GWHGASIY016024, GWHGASIY021106

RNA biosynthesis > transcriptional regulation > Homeobox  transcription factor superfamily > transcription factor (KNOX) (12):
- GWHGASIY033875
- GWHGASIY000771
- GWHGASIY014821
- GWHGASIY031375
- GWHGASIY018028
- GWHGASIY028487
- GWHGASIY000764
- GWHGASIY008340
- GWHGASIY018033
- GWHGASIY018494
- GWHGASIY030007
- GWHGASIY031376

RNA biosynthesis > transcriptional regulation > Homeobox  transcription factor superfamily > transcription factor (BEL) (13):
GWHGASIY037804, GWHGASIY040086, GWHGASIY002351, GWHGASIY018142, GWHGASIY022907, GWHGASIY016645, GWHGASIY018554, GWHGASIY002346, GWHGASIY030004, GWHGASIY025874, GWHGASIY022840, GWHGASIY019222, GWHGASIY018141

RNA biosynthesis > transcriptional regulation > Homeobox  transcription factor superfamily > transcription factor (WOX) (15):
GWHGASIY025609, GWHGASIY016390, GWHGASIY024848, GWHGASIY011487, GWHGASIY016701, GWHGASIY013607, GWHGASIY006426, GWHGASIY000556, GWHGASIY015490, GWHGASIY016602, GWHGASIY006425, GWHGASIY016382, GWHGASIY013415, GWHGASIY005076, GWHGASIY038961

RNA biosynthesis > transcriptional regulation > Homeobox  transcription factor superfamily > transcription factor (PHD) (2):
- GWHGASIY004386
- GWHGASIY031204

RNA biosynthesis > transcriptional regulation > Homeobox  transcription factor superfamily > transcription factor (LD) (1):
- GWHGASIY017513
